A KEGG organism pathway
Organism: Palleronia sp. LCG004 (Prokaryotes > Bacteria > Alphaproteobacteria > Palleronia)
Projected from a reference pathway through KEGG orthologs, so not all of it need apply to this organism.

[Genes]
  ligA (RVY76_04335): NAD-dependent DNA ligase LigA [K01972; EC 6.5.1.2]
  RVY76_05920: replicative DNA helicase [K02314; EC 5.6.2.3]
  dnaG (RVY76_04515): DNA primase [K02316; EC 2.7.7.101]
  polA (RVY76_04710): DNA polymerase I [K02335; EC 2.7.7.7]
  dnaE (RVY76_10710): DNA polymerase III subunit alpha [K02337; EC 2.7.7.7]
  dnaN (RVY76_00010): DNA polymerase III subunit beta [K02338; EC 2.7.7.7]
  RVY76_09030: DNA polymerase III subunit chi [K02339; EC 2.7.7.7]
  RVY76_10865: DNA polymerase III subunit delta [K02340; EC 2.7.7.7]
  RVY76_11170: DNA polymerase III subunit delta' [K02341; EC 2.7.7.7]
  dnaQ (RVY76_12980): DNA polymerase III subunit epsilon [K02342; EC 2.7.7.7]
  RVY76_03010: DNA polymerase III subunit gamma/tau [K02343; EC 2.7.7.7]
  ssb (RVY76_04240): single-strand DNA-binding protein [K03111]
  rnhA (RVY76_12075): ribonuclease HI [K03469; EC 3.1.26.4]
  RVY76_01005: ribonuclease HII [K03470; EC 3.1.26.4]

Name of this pathway: DNA replication - Palleronia sp. LCG004
KEGG pathway plcg03030
Class: Genetic Information Processing > Replication and repair
